Molybdopterin biosynthesis in Paucidesulfovibrio gracilis DSM 16080

Class: Cofactor biosynthesis. Proteins placed by automatic annotation (unreviewed entries).

Member: molybdopterin synthase (EC 2.8.1.12). Genes: SAMN02745704_01276 (A0A1T4WRC4)
  2 [molybdopterin-synthase sulfur-carrier protein]-C-terminal-Gly-aminoethanethioate + cyclic pyranopterin phosphate + H2O = molybdopterin + 2 [molybdopterin-synthase sulfur-carrier protein]-C-terminal Gly-Gly + 2 H(+) [RHEA:26333]
Member: molybdopterin adenylyltransferase (EC 2.7.7.75). Genes: SAMN02745704_01272 (A0A1T4WRZ2)
  molybdopterin + ATP + H(+) = adenylyl-molybdopterin + diphosphate [RHEA:31331]
Member: molybdopterin molybdotransferase (EC 2.10.1.1). Genes: SAMN02745704_00467 (A0A1T4W8P1), SAMN02745704_01811 (A0A1T4X6P6), SAMN02745704_02668 (A0A1T4Y1G4), SAMN02745704_02669 (A0A1T4Y1H9)
  adenylyl-molybdopterin + molybdate = Mo-molybdopterin + AMP + H(+) [RHEA:35047]
Member: GTP 3',8-cyclase (EC 4.1.99.22). Genes: moaA (SAMN02745704_02126, A0A1T4XIK4)
  GTP + AH2 + S-adenosyl-L-methionine = (8S)-3',8-cyclo-7,8-dihydroguanosine 5'-triphosphate + 5'-deoxyadenosine + L-methionine + A + H(+) [RHEA:49576]
Member: cyclic pyranopterin monophosphate synthase (EC 4.6.1.17). Genes: moaC (SAMN02745704_02667, A0A1T4Y258)
  (8S)-3',8-cyclo-7,8-dihydroguanosine 5'-triphosphate = cyclic pyranopterin phosphate + diphosphate [RHEA:49580]
Other members. Genes: SAMN02745704_01467 (A0A1T4WX15)
